Generation of precursor metabolites and energy

Organism: Vigna angularis
Source: Plant Reactome R-VAN-2961031; GO: generation of precursor metabolites and energy (GO:0006091)

Inferred computationally, by protein orthology, from the curated rice pathway; names of forms and residue numbers follow that pathway's proteins.

Parent pathway: Metabolism and regulation
Child pathways:
- Mitochondrial pyruvate metabolism
- TCA cycle (plant)

Participating genes (sub-pathways included) (21): LOC108322751, LOC108326454, LOC108326512, LOC108326572, LOC108327762, LOC108334387, LOC108338056, LOC108340493, LOC108343408, LOC108343805, LOC108347684, LR48_Vigan01g170800, LR48_Vigan01g185800, LR48_Vigan02g103500, LR48_Vigan02g266300, LR48_Vigan05g034700, LR48_Vigan06g044700, LR48_Vigan06g054700, LR48_Vigan06g054800, LR48_Vigan11g158400, LR48_Vigan499s005200